A KEGG organism pathway
Organism: Thiomicrorhabdus lithotrophica (Prokaryotes > Bacteria > other Gammaproteobacteria > Thiomicrorhabdus)
Derived from the reference map by orthology, which does not show that the pathway is active here.

Reaction sequence 1
Step 1: Phosphoenolpyruvate + D-Erythrose 4-phosphate => 2-Dehydro-3-deoxy-D-arabino-heptonate 7-phosphate. Phosphoenolpyruvate + D-Erythrose 4-phosphate + H2O <=> 2-Dehydro-3-deoxy-D-arabino-heptonate 7-phosphate + Orthophosphate (R01826, EC 2.5.1.54). Catalysed by 3-deoxy-7-phosphoheptulonate synthase: NR989_06940.
Step 2: 2-Dehydro-3-deoxy-D-arabino-heptonate 7-phosphate => 3-Dehydroquinate. 2-Dehydro-3-deoxy-D-arabino-heptonate 7-phosphate <=> 3-Dehydroquinate + Orthophosphate (R03083, EC 4.2.3.4). Catalysed by 3-dehydroquinate synthase: aroB (NR989_11310).
Step 3: 3-Dehydroquinate <=> 3-Dehydroshikimate. 3-Dehydroquinate <=> 3-Dehydroshikimate + H2O (R03084, EC 4.2.1.10). Catalysed by 3-dehydroquinate dehydratase II: aroQ (NR989_09310).
Step 4: 3-Dehydroshikimate <=> Shikimate. Shikimate + NADP+ <=> 3-Dehydroshikimate + NADPH + H+ (R02413, EC 1.1.1.25). Catalysed by shikimate dehydrogenase: aroE (NR989_00805).
Step 5: Shikimate => Shikimate 3-phosphate. ATP + Shikimate <=> ADP + Shikimate 3-phosphate (R02412, EC 2.7.1.71). Catalysed by shikimate kinase: aroK (NR989_11315).
Step 6: Shikimate 3-phosphate <=> 5-O-(1-Carboxyvinyl)-3-phosphoshikimate. Phosphoenolpyruvate + Shikimate 3-phosphate <=> Orthophosphate + 5-O-(1-Carboxyvinyl)-3-phosphoshikimate (R03460, EC 2.5.1.19). Catalysed by 3-phosphoshikimate 1-carboxyvinyltransferase: aroA (NR989_05565).
Step 7: 5-O-(1-Carboxyvinyl)-3-phosphoshikimate => Chorismate. 5-O-(1-Carboxyvinyl)-3-phosphoshikimate <=> Chorismate + Orthophosphate (R01714, EC 4.2.3.5). Catalysed by chorismate synthase: aroC (NR989_07895).

Reaction sequence 2
Step 1: Chorismate => Anthranilate. Chorismate + Ammonia <=> Anthranilate + Pyruvate + H2O (R00985, EC 4.1.3.27). Catalysed by anthranilate synthase component I: trpE (NR989_01645); anthranilate synthase component II: NR989_01650. Alternatively: Chorismate + L-Glutamine <=> Anthranilate + Pyruvate + L-Glutamate (R00986, EC 4.1.3.27). Catalysed by anthranilate synthase component I: trpE; anthranilate synthase component II: NR989_01650.
Step 2: Anthranilate <=> N-(5-Phospho-D-ribosyl)anthranilate. N-(5-Phospho-D-ribosyl)anthranilate + Diphosphate <=> Anthranilate + 5-Phospho-alpha-D-ribose 1-diphosphate (R01073, EC 2.4.2.18). Catalysed by anthranilate phosphoribosyltransferase: trpD (NR989_01655).
Step 3: N-(5-Phospho-D-ribosyl)anthranilate <=> 1-(2-Carboxyphenylamino)-1-deoxy-D-ribulose 5-phosphate (R03509, EC 5.3.1.24). Catalysed by phosphoribosylanthranilate isomerase: NR989_07790.
Step 4: 1-(2-Carboxyphenylamino)-1-deoxy-D-ribulose 5-phosphate <=> Indoleglycerol phosphate. 1-(2-Carboxyphenylamino)-1-deoxy-D-ribulose 5-phosphate <=> Indoleglycerol phosphate + CO2 + H2O (R03508, EC 4.1.1.48). Catalysed by indole-3-glycerol phosphate synthase: trpC (NR989_01665).
Step 5: Indoleglycerol phosphate <=> L-Tryptophan. L-Serine + Indoleglycerol phosphate <=> L-Tryptophan + D-Glyceraldehyde 3-phosphate + H2O (R02722, EC 4.2.1.20). Catalysed by tryptophan synthase alpha chain: trpA (NR989_07780); tryptophan synthase beta chain: trpB (NR989_03200), trpB (NR989_07425), trpB (NR989_07785).

Further reactions
Chorismate <=> Prephenate (R01715, EC 5.4.99.5). Catalysed by chorismate mutase / prephenate dehydratase: pheA (NR989_05550).
Prephenate => Phenylpyruvate. Prephenate <=> Phenylpyruvate + H2O + CO2 (R01373, EC 4.2.1.51). Catalysed by chorismate mutase / prephenate dehydratase: pheA.
Phenylpyruvate <=> L-Phenylalanine. L-Phenylalanine + 2-Oxoglutarate <=> Phenylpyruvate + L-Glutamate (R00694, EC 2.6.1.1, 2.6.1.9). Catalysed by aspartate aminotransferase: NR989_02575; histidinol-phosphate aminotransferase: hisC (NR989_05555), hisC (NR989_08345).
3-(4-Hydroxyphenyl)pyruvate <=> L-Tyrosine. L-Tyrosine + 2-Oxoglutarate <=> 3-(4-Hydroxyphenyl)pyruvate + L-Glutamate (R00734, EC 2.6.1.1, 2.6.1.9). Catalysed by aspartate aminotransferase: NR989_02575; histidinol-phosphate aminotransferase: hisC.
L-Arogenate => L-Phenylalanine. L-Arogenate <=> L-Phenylalanine + H2O + CO2 (R00691, EC 4.2.1.51). Catalysed by chorismate mutase / prephenate dehydratase: pheA.
Indoleglycerol phosphate <=> Indole. Indoleglycerol phosphate <=> Indole + D-Glyceraldehyde 3-phosphate (R02340, EC 4.2.1.20). Catalysed by tryptophan synthase alpha chain: trpA; tryptophan synthase beta chain: trpB.
Indole => L-Tryptophan. L-Serine + Indole <=> L-Tryptophan + H2O (R00674, EC 4.2.1.20). Catalysed by tryptophan synthase alpha chain: trpA; tryptophan synthase beta chain: trpB.

The pathway described above: Phenylalanine, tyrosine and tryptophan biosynthesis - Thiomicrorhabdus lithotrophica
KEGG pathway tlh00400
Class: Metabolism > Amino acid metabolism

Modules complete in this genome
Shikimate pathway, phosphoenolpyruvate + erythrose-4P => chorismate (M00022)
Tryptophan biosynthesis, chorismate => tryptophan (M00023)
